# Phytohormone action > abscisic acid > perception and signalling > signal transducer (RHA2)

Organism: Avicennia marina
Source: MapMan bin assignment (PLAZA 5.0)

Genes assigned to this bin (3):
- MSTRG.7635
- MSTRG.869
- MSTRG.13560

Identifier: 11.1.2.3
Parent bin: Phytohormone action > abscisic acid > perception and signalling
